Pyridoxine 5'-phosphate biosynthesis in Bizionia paragorgiae

Class: Cofactor biosynthesis. Proteins placed by automatic annotation (unreviewed entries).

Sub-pathway: pyridoxine 5'-phosphate from D-erythrose 4-phosphate
Step 3 of 5: phosphoserine transaminase (EC 2.6.1.52). Genes: serC (SAMN04487990_11039, A0A1H4A8K2)
  4-(phosphooxy)-L-threonine + 2-oxoglutarate = (R)-3-hydroxy-2-oxo-4-phosphooxybutanoate + L-glutamate [RHEA:16573]
  O-phospho-L-serine + 2-oxoglutarate = 3-phosphooxypyruvate + L-glutamate [RHEA:14329]
Step 5 of 5: pyridoxine 5'-phosphate synthase (EC 2.6.99.2). Genes: pdxJ (SAMN04487990_12236, A0A1H4CWC1)
  3-amino-2-oxopropyl phosphate + 1-deoxy-D-xylulose 5-phosphate = pyridoxine 5'-phosphate + phosphate + 2 H2O + H(+) [RHEA:15265]
